L-threonine biosynthesis in Methyloceanibacter stevinii

Class: Amino-acid biosynthesis. Proteins placed by automatic annotation (unreviewed entries).

Sub-pathway: L-threonine from L-aspartate
Step 2 of 5: aspartate-semialdehyde dehydrogenase (EC 1.2.1.11). Genes: asd (AUC70_12060, A0A1E3VJ97)
  L-aspartate 4-semialdehyde + phosphate + NADP(+) = 4-phospho-L-aspartate + NADPH + H(+) [RHEA:24284]
Step 4 of 5: homoserine kinase (EC 2.7.1.39). Genes: thrB (AUC70_03740, A0A1E3VN11)
  L-homoserine + ATP = O-phospho-L-homoserine + ADP + H(+) [RHEA:13985]
Step 5 of 5: threonine synthase (EC 4.2.3.1). Genes: AUC70_03690 (A0A1E3VMZ2)
  O-phospho-L-homoserine + H2O = L-threonine + phosphate [RHEA:10840]

Not placed at a step:
Other members. Genes: AUC70_06365 (A0A1E3VLC8)
